A KEGG organism pathway
Organism: Antechinus flavipes (yellow-footed antechinus) (Eukaryotes > Animals > Mammals > other Metatheria)
Genes are placed on KEGG's reference pathway by orthology. The organism may not use every step.

## Interactions and regulation (reference wiring, genes placed by orthology)
- Key: -> activation, -| inhibition, => induced expression, =| repressed expression, --- binding, -+- dissociation, ..> indirect effect, -/- lost interaction, ... state change.
- TNF -> TNFRSF1A
- TNFRSF1A -> NSMAF; TRADD
- TRADD -> TRAF2
- NSMAF -> SMPD2
- Peroxynitrite -> SMPD1 (indirect effect)
- Adenosine -> ADORA1 group (ADORA1, ADORA3, BDKRB2, OPRD1)
- ADORA1 group -> GNAI1/GNAI2/GNAI3
- GNAI1/GNAI2/GNAI3 -> PLCB3 group (PLCB3, PLCB4, PLCB1, PLCB2)
- PLCB3 group -> PRKCE (indirect effect)
- FCER1A/FCER1G/127541640 [MS4A2] --- FYN
- FYN -> GAB2
- GAB2 -> PIK3CA group (PIK3CA, PIK3CB, PIK3CD, PIK3R2, PIK3R1, PIK3R3)
- PIK3CA group -> Phosphatidylinositol-3,4,5-trisphosphate
- Phosphatidylinositol-3,4,5-trisphosphate -> PLD1/PLD2
- N-Acylsphingosine -> CTSD; MAP3K5; PRKCZ; PPP2CB group (PPP2CB, PPP2CA, PPP2R1B, PPP2R1A, PPP2R2C, PPP2R2A, PPP2R2B, PPP2R2D, PPP2R3C, PPP2R3B, PPP2R3A, PPP2R5B, PPP2R5E, PPP2R5C, PPP2R5D, PPP2R5A, 127539655 [PPP2C])
- MAP3K5 -> MAPK10/MAPK9/MAPK8; MAPK11 group (MAPK11, MAPK12, MAPK13, MAPK14)
- MAPK11 group -> BAX (indirect effect)
- MAPK11 group -| AKT1/AKT2/AKT3
- AKT1/AKT2/AKT3 -> BCL2
- BCL2 --- TP53
- MAPK10/MAPK9/MAPK8 -> BAX (indirect effect)
- CTSD -> BID (indirect effect)
- BID -> BAX
- PRKCZ -| AKT1/AKT2/AKT3
- PPP2CB group -| AKT1/AKT2/AKT3; BCL2 (dephosphorylation)
- KNG1 -> ADORA1 group
- Sphingosine 1-phosphate -> S1PR1; S1PR2; S1PR3; S1PR4; S1PR5
- S1PR2 -> GNAI1/GNAI2/GNAI3; 127541331 [GNAQ]; GNA12/GNA13
- GNAI1/GNAI2/GNAI3 -> HRAS group (HRAS, KRAS, NRAS, 127537819 [KRAS], 127537860 [KRAS], 127538037 [KRAS], 127538119 [KRAS], 127538128 [KRAS], 127538787 [KRAS], 127538953 [KRAS], 127539191 [KRAS], 127539349 [KRAS], 127539435 [KRAS], 127539441 [KRAS], 127541495 [KRAS], 127564364 [KRAS], 127564665 [KRAS], 127564858 [KRAS], 127564890 [KRAS], 127564892 [KRAS], 127538788 [NRAS], 127538790 [NRAS], 127538791 [NRAS], 127538792 [NRAS], 127538794 [NRAS], 127541494 [NRAS]); PIK3CA group
- HRAS group -> RAF1
- RAF1 -> MAP2K1/MAP2K2 (phosphorylation)
- MAP2K1/MAP2K2 -> MAPK1/MAPK3 (phosphorylation)
- PIK3CA group -> RAC1/RAC2/RAC3
- Phosphatidylinositol-3,4,5-trisphosphate -> PDPK1/127563028 [PDPK1]
- PDPK1/127563028 [PDPK1] -> AKT1/AKT2/AKT3
- AKT1/AKT2/AKT3 -> NOS3 (phosphorylation)
- NOS3 -> Nitric oxide
- PLCB3 group -> D-myo-Inositol 1,4,5-trisphosphate; Diacylglycerol
- Diacylglycerol -> PRKCA/PRKCB/PRKCG
- 127541331 [GNAQ] -> PLCB3 group
- GNA12/GNA13 -> RHOA/127541249 [RHOA]/127549354 [RHOA]
- RHOA/127541249 [RHOA]/127549354 [RHOA] -> ROCK1/ROCK2
- ROCK1/ROCK2 -> PTEN; NFKB1/RELA
- S1PR1 -> GNAI1/GNAI2/GNAI3
- S1PR5 -> GNAI1/GNAI2/GNAI3; GNA12/GNA13
- S1PR3 -> GNAI1/GNAI2/GNAI3; 127541331 [GNAQ]; GNA12/GNA13
- S1PR4 -> GNAI1/GNAI2/GNAI3; GNA12/GNA13

## Genes
- SPTLC2 (127549454): serine palmitoyltransferase 2 [K00654; EC 2.3.1.50]
- PIK3CA (127552891): phosphatidylinositol 4,5-bisphosphate 3-kinase catalytic subunit alpha isoform isoform X1 [K00922; EC 2.7.1.153]
- PIK3CB (127554245): phosphatidylinositol 4,5-bisphosphate 3-kinase catalytic subunit beta isoform [K00922; EC 2.7.1.153]
- PIK3CD (127555896): phosphatidylinositol 4,5-bisphosphate 3-kinase catalytic subunit delta isoform [K00922; EC 2.7.1.153]
- PTEN (127552159): phosphatidylinositol-3,4,5-trisphosphate 3-phosphatase and dual-specificity protein phosphatase PTEN [K01110; EC 3.1.3.16, 3.1.3.48, 3.1.3.67]
- PLD1 (127552875): phospholipase D1 [K01115; EC 3.1.4.4]
- PLD2 (127560933): phospholipase D2 [K01115; EC 3.1.4.4]
- CTSD (127541930): cathepsin D [K01379; EC 3.4.23.5]
- ACER2 (127562010): alkaline ceramidase 2 [K01441; EC 3.5.1.23]
- SGPL1 (127551957): sphinganine-1-phosphate aldolase [K01634; EC 4.1.2.27]
- BAX (127556582): apoptosis regulator BAX [K02159]
- BCL2 (127543678): apoptosis regulator Bcl-2 [K02161]
- NFKB1 (127541094): nuclear factor NF-kappa-B p105 subunit isoform X1 [K02580]
- PIK3R2 (127545225): phosphatidylinositol 3-kinase regulatory subunit beta [K02649]
- PIK3R1 (127558297): phosphatidylinositol 3-kinase regulatory subunit alpha isoform X1 [K02649]
- PIK3R3 (127563398): phosphatidylinositol 3-kinase regulatory subunit gamma isoform X1 [K02649]
- PRKCA (127560569): protein kinase C alpha type [K02677; EC 2.7.11.13]
- HRAS (127540068): GTPase HRas [K02833]
- TNF (127559172): tumor necrosis factor superfamily, member 2 [K03156]
- TNFRSF1A (127538963): tumor necrosis factor receptor superfamily member 1A [K03158]
- TRADD (127547929): tumor necrosis factor receptor type 1-associated DEATH domain protein [K03171]
- TRAF2 (127549124): TNF receptor-associated factor 2 isoform X1 [K03173; EC 2.3.2.27]
- PPP2R1B (127554975): serine/threonine-protein phosphatase 2A 65 kDa regulatory subunit A beta isoform isoform X1 [K03456]
- PPP2R1A (127556425): serine/threonine-protein phosphatase 2A 65 kDa regulatory subunit A alpha isoform [K03456]
- KNG1 (127558388): kininogen [K03898]
- BDKRB2 (127546496): bradykinin receptor B2 [K03916]
- OPRD1 (127555592): delta-type opioid receptor [K04213]
- ADORA1 (127562702): adenosine receptor A1 [K04265]
- ADORA3 (127559328): adenosine receptor A3 [K04268]
- S1PR1 (127559445): sphingosine 1-phosphate receptor 1 [K04288]
- S1PR3 (127562442): sphingosine 1-phosphate receptor 3 [K04290]
- S1PR2 (127544719): sphingosine 1-phosphate receptor 2 [K04292]
- S1PR4 (127545245): sphingosine 1-phosphate receptor 4 [K04293]
- S1PR5 (127544732): sphingosine 1-phosphate receptor 5 [K04295]
- GNA12 (127563717): guanine nucleotide-binding protein subunit alpha-12 [K04346]
- PPP2R2C (127540860): protein phosphatase 2, regulatory subunit B, gamma isoform X1 [K04354]
- PPP2R2A (127547333): serine/threonine-protein phosphatase 2A 55 kDa regulatory subunit B alpha isoform [K04354]
- PPP2R2B (127550069): serine/threonine-protein phosphatase 2A 55 kDa regulatory subunit B beta isoform isoform X1 [K04354]
- PPP2R2D (127552220): serine/threonine-protein phosphatase 2A 55 kDa regulatory subunit B delta isoform isoform X1 [K04354]
- RAF1 (127552087): RAF proto-oncogene serine/threonine-protein kinase isoform X1 [K04366; EC 2.7.11.1]
- MAP2K1 (127551242): dual specificity mitogen-activated protein kinase kinase 1 [K04368; EC 2.7.12.2]
- MAP2K2 (127544950): dual specificity mitogen-activated protein kinase kinase 2 [K04369; EC 2.7.12.2]
- MAPK1 (127545795): mitogen-activated protein kinase 1 isoform X1 [K04371; EC 2.7.11.24]
- MAPK3 (127556083): mitogen-activated protein kinase 3 [K04371; EC 2.7.11.24]
- PPP2CB (127539590): serine/threonine-protein phosphatase 2A catalytic subunit beta isoform [K04382; EC 3.1.3.16]
- 127539655: serine/threonine-protein phosphatase 2A catalytic subunit beta isoform-like [K04382; EC 3.1.3.16]
- PPP2CA (127549824): serine/threonine-protein phosphatase 2A catalytic subunit alpha isoform [K04382; EC 3.1.3.16]
- RAC1 (127564510): ras-related C3 botulinum toxin substrate 1 [K04392]
- MAP3K5 (127562250): mitogen-activated protein kinase kinase kinase 5 [K04426; EC 2.7.11.25]
- MAPK10 (127542137): mitogen-activated protein kinase 10 isoform X1 [K04440; EC 2.7.11.24]
- MAPK9 (127550306): mitogen-activated protein kinase 9 isoform X1 [K04440; EC 2.7.11.24]
- MAPK8 (127551815): mitogen-activated protein kinase 8 isoform X1 [K04440; EC 2.7.11.24]
- MAPK11 (127538834): mitogen-activated protein kinase 11 [K04441; EC 2.7.11.24]
- MAPK12 (127538838): mitogen-activated protein kinase 12 [K04441; EC 2.7.11.24]
- MAPK13 (127561225): mitogen-activated protein kinase 13 [K04441; EC 2.7.11.24]
- MAPK14 (127561226): mitogen-activated protein kinase 14 isoform X1 [K04441; EC 2.7.11.24]
- TP53 (127560870): cellular tumor antigen p53 isoform X1 [K04451]
- AKT1 (127549861): RAC-alpha serine/threonine-protein kinase [K04456; EC 2.7.11.1]
- AKT2 (127556193): RAC-beta serine/threonine-protein kinase [K04456; EC 2.7.11.1]
- AKT3 (127559596): RAC-gamma serine/threonine-protein kinase isoform X1 [K04456; EC 2.7.11.1]
- 127541249: transforming protein RhoA-like isoform X1 [K04513]
- 127549354: transforming protein RhoA-like [K04513]
- RHOA (127554850): transforming protein RhoA [K04513]
- ROCK1 (127543967): rho-associated protein kinase 1 isoform X1 [K04514; EC 2.7.11.39]
- GNAI1 (127538251): guanine nucleotide-binding protein G(i) subunit alpha [K04630]
- GNAI2 (127554531): guanine nucleotide-binding protein G(i) subunit alpha [K04630]
- GNAI3 (127559382): guanine nucleotide-binding protein G(i) subunit alpha [K04630]
- 127541331: guanine nucleotide-binding protein G(q) subunit alpha [K04634]
- GNA13 (127560565): guanine nucleotide-binding protein subunit alpha-13 [K04639]
- CERS1 (127548386): sphingoid base N-stearoyltransferase [K04710; EC 2.3.1.299]
- SGPP1 (127549614): sphingosine-1-phosphate phosphatase 1 [K04716; EC 3.1.3.114]
- SGPP2 (127553054): sphingosine-1-phosphate phosphotase 2 [K04717; EC 3.1.3.114]
- BID (127538163): BH3-interacting domain death agonist isoform X1 [K04726]
- RELA (127540746): transcription factor p65 isoform X1 [K04735]
- ABCC1 (127538850): ATP-binding cassette, subfamily C (CFTR/MRP), member 1 [K05665; EC 7.6.2.3]
- FYN (127562100): tyrosine-protein kinase Fyn isoform X1 [K05703; EC 2.7.10.2]
- PLCB3 (127539641): 1-phosphatidylinositol 4,5-bisphosphate phosphodiesterase beta-3 isoform X1 [K05858; EC 3.1.4.11]
- PLCB4 (127548499): 1-phosphatidylinositol 4,5-bisphosphate phosphodiesterase beta-4 isoform X1 [K05858; EC 3.1.4.11]
- PLCB1 (127548500): 1-phosphatidylinositol 4,5-bisphosphate phosphodiesterase beta-1 isoform X1 [K05858; EC 3.1.4.11]
- PLCB2 (127549225): 1-phosphatidylinositol 4,5-bisphosphate phosphodiesterase beta-2 isoform X1 [K05858; EC 3.1.4.11]
- PDPK1 (127542756): 3-phosphoinositide-dependent protein kinase 1 isoform X1 [K06276; EC 2.7.11.1]
- 127563028: LOW QUALITY PROTEIN: 3-phosphoinositide-dependent protein kinase 1-like [K06276; EC 2.7.11.1]
- 127537819: GTPase NRas-like [K07827]
- 127537860: GTPase NRas-like [K07827]
- 127538037: ras-like protein [K07827]
- 127538119: ras-like protein [K07827]
- 127538128: LOW QUALITY PROTEIN: ras-like protein [K07827]
- 127538787: ras-like protein [K07827]
- 127538953: ras-like protein [K07827]
- 127539191: ras-like protein [K07827]
- 127539349: GTPase NRas-like [K07827]
- 127539435: ras-like protein [K07827]
- 127539441: ras protein let-60-like [K07827]
- 127541495: ras-like protein [K07827]
- 127564364: ras-like protein [K07827]
- 127564665: ras-like protein [K07827]
- KRAS (127564806): GTPase KRas isoform X1 [K07827]
- 127564858: GTPase KRas-like [K07827]
- 127564890: ras-like protein [K07827]
- 127564892: GTPase NRas-like [K07827]
- 127538788: GTPase NRas-like [K07828]
- 127538790: GTPase NRas-like [K07828]
- 127538791: GTPase NRas-like [K07828]
- 127538792: GTPase NRas-like [K07828]
- 127538794: GTPase NRas-like [K07828]
- 127541494: ras-like protein [K07828]
- NRAS (127559280): GTPase NRas [K07828]
- RAC2 (127538176): ras-related C3 botulinum toxin substrate 2 [K07860]
- RAC3 (127560617): ras-related C3 botulinum toxin substrate 3 isoform X1 [K07861]
- FCER1G (127562487): high affinity immunoglobulin epsilon receptor subunit gamma [K07983]
- FCER1A (127559728): high affinity immunoglobulin epsilon receptor subunit alpha [K08089]
- 127541640: high affinity immunoglobulin epsilon receptor subunit beta [K08090]
- GAB2 (127555125): GRB2-associated-binding protein 2 [K08091]
- PPP2R3C (127549749): serine/threonine-protein phosphatase 2A regulatory subunit B'' subunit gamma isoform X1 [K11583]
- PPP2R3B (127553699): serine/threonine-protein phosphatase 2A regulatory subunit B'' subunit beta isoform X1 [K11583]
- PPP2R3A (127554225): serine/threonine-protein phosphatase 2A regulatory subunit B'' subunit alpha isoform X1 [K11583]
- PPP2R5B (127540094): serine/threonine-protein phosphatase 2A 56 kDa regulatory subunit beta isoform [K11584]
- PPP2R5E (127549612): serine/threonine-protein phosphatase 2A 56 kDa regulatory subunit epsilon isoform isoform X1 [K11584]
- PPP2R5C (127549900): serine/threonine-protein phosphatase 2A 56 kDa regulatory subunit gamma isoform isoform X1 [K11584]
- PPP2R5D (127561763): serine/threonine-protein phosphatase 2A 56 kDa regulatory subunit delta isoform isoform X1 [K11584]
- PPP2R5A (127562576): serine/threonine-protein phosphatase 2A 56 kDa regulatory subunit alpha isoform isoform X1 [K11584]
- ASAH1 (127540827): acid ceramidase [K12348; EC 3.5.1.23]
- ASAH2 (127552153): neutral ceramidase [K12349; EC 3.5.1.23]
- SMPD1 (127555369): sphingomyelin phosphodiesterase [K12350; EC 3.1.4.12]
- SMPD2 (127562075): sphingomyelin phosphodiesterase 2 [K12351; EC 3.1.4.12]
- NOS3 (127564122): nitric-oxide synthase, endothelial [K13242; EC 1.14.13.39]
- ROCK2 (127548167): rho-associated protein kinase 2 isoform X1 [K17388; EC 2.7.11.39]
- PRKCE (127548045): protein kinase C epsilon type isoform X1 [K18050; EC 2.7.11.13]
- PRKCZ (127555989): protein kinase C zeta type isoform X1 [K18952; EC 2.7.11.13]
- NSMAF (127543837): factor associated with neutral sphingomyelinase activation [K18953]
- PRKCB (127541963): protein kinase C beta type isoform X1 [K19662; EC 2.7.11.13]
- PRKCG (127556522): protein kinase C gamma type [K19663; EC 2.7.11.13]
- CERS6 (127554582): ceramide synthase 6 isoform X1 [K23727; EC 2.3.1.291]
- CERS3 (127551337): very-long-chain ceramide synthase / ultra-long-chain ceramide synthase [K24622; EC 2.3.1.297, 2.3.1.298]

The pathway described above: Sphingolipid signaling pathway - Antechinus flavipes (yellow-footed antechinus)
KEGG pathway afz04071
Class: Environmental Information Processing > Signal transduction
